Organism: Chordeiles acutipennis. Proteins placed by automatic annotation (unreviewed entries).

Sub-pathway: isopentenyl diphosphate from (R)-mevalonate
Step 1 of 3: mevalonate kinase (EC 2.7.1.36). Genes: Mvk (CHOACU_R04665, A0A7L0TUR8)
  (R)-mevalonate + ATP = (R)-5-phosphomevalonate + ADP + H(+) [RHEA:17065]

Not placed at a step:
Other members. Genes: Pmvk (CHOACU_R08288, A0A7L0UL05)

Pathway: isopentenyl diphosphate biosynthesis via mevalonate pathway (isoprenoid biosynthesis) in Chordeiles acutipennis.
